AGORA2 Prevotella dentasini JCM 15908: Glycolysis/gluconeogenesis
Organism: Prevotella dentasini JCM 15908
17 reactions and 11 genes.
Reactions are grouped by the subsystem they have in other AGORA2 strains.

1. Acetyl Coenzyme A Synthetase, EC 6.2.1.1
   Acetate + ATP + CoA => Acetyl-CoA + AMP + Diphosphate  (cytoplasm)
   Rhea 23179; KEGG R00235; MetaNetX MNXR95413

2. Enolase, EC 4.2.1.11
   D-Glycerate 2-phosphate <=> H2O + Phosphoenolpyruvate  (cytoplasm)
   Genes: JCM15908_RS09100
   Rhea 10167; KEGG R00658; MetaNetX MNXR97932

3. phosphoenolpyruvate carboxykinase (GTP), EC 4.1.1.32
   GTP + Oxaloacetate <=> CO2 + GDP + Phosphoenolpyruvate  (cytoplasm)

4. Pyruvate Kinase, EC 2.7.1.40
   ADP + H+ + Phosphoenolpyruvate => ATP + Pyruvate  (cytoplasm)
   Genes: JCM15908_RS02640
   Rhea 18160; KEGG R00200; MetaNetX MNXR103371

5. Hexokinase (D-Glucose:ATP), EC 2.7.1.1, 2.7.1.2
   ATP + D-glucose => ADP + D-Glucose 6-phosphate + H+  (cytoplasm)
   Rhea 17828; KEGG R00299; MetaNetX MNXR100612

6. Glucose-6-Phosphate Isomerase, EC 5.3.1.9
   D-Glucose 6-phosphate <=> D-Fructose 6-phosphate  (cytoplasm)
   MetaNetX MNXR102535

7. Phosphofructokinase, EC 2.7.1.11
   ATP + D-Fructose 6-phosphate => ADP + D-Fructose 1,6-bisphosphate + H+  (cytoplasm)
   Genes: JCM15908_RS06330
   MetaNetX MNXR102507

8. Fructose-Bisphosphate Aldolase, EC 4.1.2.13
   D-Fructose 1,6-bisphosphate <=> Dihydroxyacetone phosphate + Glyceraldehyde 3-phosphate  (cytoplasm)
   Genes: JCM15908_RS01425
   Rhea 14732; KEGG R01068; MetaNetX MNXR99459

9. Triose-Phosphate Isomerase, EC 5.3.1.1
   Dihydroxyacetone phosphate <=> Glyceraldehyde 3-phosphate  (cytoplasm)
   KEGG R01015; MetaNetX MNXR104918

10. Glyceraldehyde-3-Phosphate Dehydrogenase, EC 1.2.1.12, 1.2.1.59
   Glyceraldehyde 3-phosphate + NAD+ + phosphate <=> 3-Phospho-D-glyceroyl phosphate + H+ + NADH  (cytoplasm)
   Genes: JCM15908_RS02545
   Rhea 10303; KEGG R01061; MetaNetX MNXR100040

11. Phosphoglycerate Kinase, EC 2.7.2.3
   3-Phospho-D-glycerate + ATP <=> 3-Phospho-D-glyceroyl phosphate + ADP  (cytoplasm)
   Genes: JCM15908_RS03260
   Rhea 14804; KEGG R01512; MetaNetX MNXR102538

12. Fructose-Bisphosphatase, EC 3.1.3.11
   D-Fructose 1,6-bisphosphate + H2O => D-Fructose 6-phosphate + phosphate  (cytoplasm)
   Genes: JCM15908_RS03165
   MetaNetX MNXR99465

13. Phosphoglucomutase, EC 5.4.2.2, 5.4.2.5, 5.4.2.8
   D-Glucose 1-phosphate <=> D-Glucose 6-phosphate  (cytoplasm)
   Genes: JCM15908_RS06230
   KEGG R08639; MetaNetX MNXR102548

14. pyruvate dehydrogenase (dihydrolipoamide dehydrogenase), EC 1.8.1.4
   dihydrolipoamide + NAD+ => H+ + lipoamide + NADH  (cytoplasm)
   Genes: JCM15908_RS08485
   MetaNetX MNXR55548

15. Phosphofructokinase, EC 2.7.1.11
   ATP + D-Tagatose 6-phosphate => ADP + H+ + D-Tagatose 1,6-biphosphate  (cytoplasm)
   Genes: JCM15908_RS06330
   MetaNetX MNXR4173

16. Phosphoglycerate Mutase, EC 5.4.2.1, 5.4.2.11, 5.4.2.12
   D-Glycerate 2-phosphate <=> 3-Phospho-D-glycerate  (cytoplasm)
   Genes: JCM15908_RS05040
   Rhea 15904; KEGG R01518; MetaNetX MNXR102547

17. phosphoglucomutase, EC 5.4.2.2
   beta D-Glucose 1-phosphate <=> beta-D-glucose 6-phosphate  (cytoplasm)
   Genes: JCM15908_RS03665
   MetaNetX MNXR6562

Genes: JCM15908_RS09100, JCM15908_RS01425, JCM15908_RS03165, JCM15908_RS02545, JCM15908_RS08485, JCM15908_RS06330, JCM15908_RS03260, JCM15908_RS05040, JCM15908_RS06230, JCM15908_RS03665, JCM15908_RS02640